Transport in Pseudomonas guariconensis
Subsystem of 1288410.14 (emmamglass/ProbioticsAndWomensHealth), a genome-scale metabolic model of Pseudomonas guariconensis. It holds 34 reactions.
The model file names no subsystems; reactions are grouped by the subsystem or pathway that their identifiers have in BiGG, VMH, KEGG or MetaCyc, so a group may be only a fragment of its pathway.

- L-Tryptophan [extracellular] <-> L-Tryptophan [cytosol]. tryptophan uptake, no gene assigned.
- 2 H+ [extracellular] + 2 L-Leucine [extracellular] <-> 2 H+ [cytosol] + 2 L-Leucine [cytosol]. Cotransport of L-leucine and H+, no gene assigned.
- Thiamin [extracellular] <-> Thiamin [cytosol]. Thiamine transport via diffusion (extracellular to periplasm), no gene assigned.
- 2 Cl- [extracellular] + H+ [extracellular] <-> H+ [cytosol] + 2 Cl- [cytosol]. Chloride/Proton Antiport, no gene assigned.
- Oxaloacetate [extracellular] + Citrate [extracellular] + H+ [extracellular] <-> Oxaloacetate [cytosol] + H+ [cytosol] + Citrate [cytosol]. JM_Cre_733, no gene assigned.
- Folate [extracellular] <-> Folate [cytosol]. Folate Transport (Plastidial Membrane), no gene assigned.
- L-Tyrosine [extracellular] <-> L-Tyrosine [cytosol]. L-tyrosine transport via diffusion (extracellular to periplasm), no gene assigned.
- Ca2+ [extracellular] + H2O [extracellular] + ATP [cytosol] <-> Ca2+ [cytosol] + ADP [cytosol] + Phosphate [cytosol] + H+ [cytosol]. calcium efflux  via ABC system (EC 3.6.3.-, 3.6.3.8, 7.2.2.h), no gene assigned.
- 3 ADP [cytosol] + 3 Phosphate [extracellular] + 14 H+ [extracellular] <-> 3 H2O [cytosol] + 3 ATP [cytosol] + 11 H+ [cytosol]. Light_rxn_2, no gene assigned.
- Mg [extracellular] <-> Mg [cytosol]. magnesium transport in/out via permease (no H+) (EC 1.A.35.-.-), no gene assigned.
- 2 L-Histidine [extracellular] + 2 H+ [extracellular] <-> 2 H+ [cytosol] + 2 L-Histidine [cytosol]. Cotransport of L-histidine and H+, no gene assigned.
- Mn2+ [extracellular] <-> Mn2+ [cytosol]. manganese transport in via permease (no H+), no gene assigned.
- Oxaloacetate [extracellular] + H+ [extracellular] + 2 Na+ [extracellular] <-> CO2 [cytosol] + Pyruvate [cytosol] + 2 Na+ [cytosol]. Oxaloacetate Decarboxylase (na pump), no gene assigned.
- Riboflavin [extracellular] <-> Riboflavin [cytosol]. Riboflavin permease, no gene assigned.
- PAN [extracellular] <-> PAN [cytosol]. Pantothenate transport via diffusion (extracellular to periplasm), no gene assigned.
- 2 L-Phenylalanine [extracellular] + 2 H+ [extracellular] <-> 2 L-Phenylalanine [cytosol] + 2 H+ [cytosol]. Cotransport of L-phenylalanine and H+, no gene assigned.
- 2 NADPH [cytosol] + O2 [cytosol] + 14 H+ [cytosol] -> 2 H2O [extracellular] + 2 NADP [cytosol] + 12 H+ [extracellular]. Light_rxn_1, no gene assigned.
- BIOT [extracellular] <-> BIOT [cytosol]. TRANS-RXN0-240.cp, no gene assigned.
- Co2+ [extracellular] + H2O [extracellular] + ATP [cytosol] <-> ADP [cytosol] + Phosphate [cytosol] + H+ [cytosol] + Co2+ [cytosol]. Rxnbwi-115367.Ce, no gene assigned.
- 2 L-Methionine [extracellular] + 2 H+ [extracellular] <-> 2 L-Methionine [cytosol] + 2 H+ [cytosol]. Cotransport of L-methionine and H+, no gene assigned.
- H2O [extracellular] + ATP [cytosol] + L-Tyrosine [extracellular] -> ADP [cytosol] + Phosphate [cytosol] + H+ [cytosol] + L-Tyrosine [cytosol]. ATP phosphohydrolase (polar-amino-acid-importing) (EC 3.6.3.21), no gene assigned.
- L-Arginine [extracellular] + L-Glutamine [extracellular] <-> L-Arginine [cytosol] + L-Glutamine [cytosol]. sodium independent glutamine/arginine exchange, no gene assigned.
- H+ [extracellular] + L-Threonine [extracellular] <-> H+ [cytosol] + L-Threonine [cytosol]. Trans-Rxnbwi-115637.Ce.Maizeexp.Thr_Thr, no gene assigned.
- 2 Glycine [extracellular] + 2 H+ [extracellular] <-> 2 Glycine [cytosol] + 2 H+ [cytosol]. Cotransport of L-glycine and H+, no gene assigned.
- L-Aspartate [extracellular] + 2 H+ [extracellular] <-> L-Aspartate [cytosol] + 2 H+ [cytosol]. Aspartate transport via proton symport (2 H) (periplasm), no gene assigned.
- 2 L-Alanine [extracellular] + 2 H+ [extracellular] <-> 2 L-Alanine [cytosol] + 2 H+ [cytosol]. Cotransport of L-alanine and H+, no gene assigned.
- D-Glucose [extracellular] + Phosphoenolpyruvate [cytosol] -> Pyruvate [cytosol] + D-glucose-6-phosphate [cytosol]. D-Glucose Transport Via Pep:Pyr Pts, no gene assigned.
- 2 H+ [extracellular] + 2 L-Cysteine [extracellular] <-> 2 H+ [cytosol] + 2 L-Cysteine [cytosol]. Cotransport of L-cysteine and H+, no gene assigned.
- H+ [extracellular] + L-Isoleucine [extracellular] <-> H+ [cytosol] + L-Isoleucine [cytosol]. Trans-Rxnbwi-115637.Ce.Maizeexp.Ile_Ile, no gene assigned.
- H+ [extracellular] + L-Valine [extracellular] <-> H+ [cytosol] + L-Valine [cytosol]. L-valine reversible transport via proton symport (periplasm), no gene assigned.
- H+ [extracellular] + L-Asparagine [extracellular] <-> H+ [cytosol] + L-Asparagine [cytosol]. Trans-Rxnbwi-115637.Ce.Maizeexp.Asn_Asn, no gene assigned.
- L-Glutamate [extracellular] + L-Proline [extracellular] <-> L-Glutamate [cytosol] + L-Proline [cytosol]. -, no gene assigned.
- L-Lysine [extracellular] + H+ [extracellular] <-> L-Lysine [cytosol] + H+ [cytosol]. L-Lysine Transport Out Via Proton Antiport Reversible, no gene assigned.
- 2 L-Serine [extracellular] + 2 H+ [extracellular] <-> 2 L-Serine [cytosol] + 2 H+ [cytosol]. Cotransport of L-serine and H+, no gene assigned.